ZNF254: predicted functional interactions
Reactome functional interaction network. Organism: Homo sapiens.

ZNF254 has a predicted functional interaction (classifier score) with GLIS1 (0.89), IKZF5 (0.91), SALL4 (0.91), ZBTB24 (0.91), ZFP28 (0.91), ZFP3 (0.89), ZFP37 (0.92), ZFP41 (0.89), ZFP57 (0.89), ZFP62 (0.91), ZFP69 (0.89), ZNF10 (0.89), ZNF100 (0.91), ZNF124 (0.89), ZNF169 (0.89), ZNF180 (0.89), ZNF19 (0.89), ZNF20 (0.89), ZNF24 (0.89), ZNF248 (0.88), ZNF25 (0.89), ZNF253 (0.88), ZNF266 (0.89), ZNF267 (0.91), ZNF304 (0.89), ZNF337 (0.89), ZNF343 (0.89), ZNF382 (0.93), ZNF391 (0.89), ZNF398 (0.89), ZNF404 (0.89), ZNF425 (0.89), ZNF43 (0.90), ZNF439 (0.89), ZNF440 (0.89), ZNF467 (0.96), ZNF473 (0.93), ZNF479 (0.96), ZNF491 (0.89), ZNF493 (0.91), ZNF497 (0.91), ZNF501 (0.91), ZNF529 (0.89), ZNF544 (0.89), ZNF550 (0.89), ZNF554 (0.89), ZNF555 (0.89), ZNF556 (0.89), ZNF557 (0.91), ZNF558 (0.89), ZNF559 (0.89), ZNF560 (0.89), ZNF564 (0.90), ZNF566 (0.89), ZNF567 (0.90), ZNF582 (0.91), ZNF594 (0.91), ZNF596 (0.89), ZNF599 (0.89), ZNF613 (0.91), ZNF614 (0.90), ZNF619 (0.89), ZNF620 (0.89), ZNF639 (0.89), ZNF649 (0.91), ZNF667 (0.89), ZNF669 (0.89), ZNF674 (0.88), ZNF681 (0.90), ZNF684 (0.89), ZNF69 (0.89), ZNF70 (0.89), ZNF705A (0.89), ZNF705G (0.89), ZNF708 (0.90), ZNF710 (0.89), ZNF740 (0.91), ZNF749 (0.89), ZNF75A (0.89), ZNF764 (0.89), ZNF768 (0.89), ZNF77 (0.89), ZNF778 (0.89), ZNF785 (0.89), ZNF787 (0.92), ZNF79 (0.89), ZNF80 (0.89), ZNF835 (0.91), ZNF836 (0.91), ZNF841 (0.91), ZNF846 (0.89), ZNF850 (0.91), ZNF875 (0.89), ZNF891 (0.89), ZNF91 (0.93), ZSCAN10 (0.89), ZSCAN2 (0.89), ZSCAN21 (0.89).